Starch and sucrose metabolism in Massilia namucuonensis CGMCC 1 11014
Subsystem of EMBL GEMs Massilia namucuonensis CGMCC 1 11014, a genome-scale metabolic model of Massilia namucuonensis CGMCC 1 11014. It holds 3 reactions and 5 genes.
The model file names no subsystems; reactions are grouped by the subsystem or pathway that their identifiers have in BiGG, VMH, KEGG or MetaCyc, so a group may be only a fragment of its pathway.

1. Beta-glucosidase, EC 3.2.1.74
   H2O + Cellobiose → 2 D-Glucose  (cytosol)
   Genes: WP_093553346.1 or WP_093554678.1

2. Alpha glucosidase, EC 3.2.1.20
   H2O + Maltose → 2 D-Glucose  (cytosol)
   Genes: WP_093553149.1 or WP_093556505.1

3. Maltose phosphorylase, EC 2.4.1.8
   Maltose + Phosphate → D-Glucose + Beta D Glucose 1 phosphate  (cytosol)
   Genes: WP_093554396.1